L-leucine degradation in Claviceps africana

Class: Amino-acid degradation. Proteins placed by automatic annotation (unreviewed entries).

Sub-pathway: (S)-3-hydroxy-3-methylglutaryl-CoA from 3-isovaleryl-CoA
Step 2 of 3: methylcrotonoyl-CoA carboxylase (EC 6.4.1.4). Genes: MCCC2 (E4U42_001972, A0A8K0IZ61)
  3-methylbut-2-enoyl-CoA + hydrogencarbonate + ATP = 3-methyl-(2E)-glutaconyl-CoA + ADP + phosphate + H(+) [RHEA:13589]
